External stimuli response > carbon dioxide > sensing and signalling
Capsicum annuum, MapMan bin assignment (PLAZA 5.0)

Identifier: 26.2.1
Parent bin: External stimuli response > carbon dioxide
Child terms with annotated genes: External stimuli response > carbon dioxide > sensing and signalling > signal transducer kinase (HT1) (2); External stimuli response > carbon dioxide > sensing and signalling > signal transducer kinase (OST1) (2); External stimuli response > carbon dioxide > sensing and signalling > signal transducer kinase (CBC) (3)

External stimuli response > carbon dioxide > sensing and signalling > signal transducer kinase (HT1) (2):
CAN.G1186.17 CAN.G60.1

External stimuli response > carbon dioxide > sensing and signalling > signal transducer kinase (OST1) (2):
- CAN.G179.51
- CAN.G322.38

External stimuli response > carbon dioxide > sensing and signalling > signal transducer kinase (CBC) (3):
- CAN.G628.75
- CAN.G76.1
- CAN.G781.22
